Protein biosynthesis > ribosome biogenesis > large ribosomal subunit (LSU) > LSU processome > pre-60S ribosomal subunit nuclear export > export factor (NMD3)
Eragrostis curvula, MapMan bin assignment (PLAZA 5.0)

Identifier: 17.1.2.2.2.5
Parent bin: Protein biosynthesis > ribosome biogenesis > large ribosomal subunit (LSU) > LSU processome > pre-60S ribosomal subunit nuclear export

Genes assigned to this bin (1):
- EJB05_52649
